Transport, Inner Membrane in Spirochaeta cellobiosiphila DSM 17781
Subsystem of EMBL GEMs Spirochaeta cellobiosiphila DSM 17781, a genome-scale metabolic model of Spirochaeta cellobiosiphila DSM 17781. It holds 108 reactions and 53 genes.
The model file names no subsystems; reactions are grouped by the subsystem or pathway that their identifiers have in BiGG, VMH, KEGG or MetaCyc, so a group may be only a fragment of its pathway.

1. 1,2 diacylglycerol transport via flipping (periplasm to cytoplasm, n-C12:0)
   1,2-Diacyl-sn-glycerol (didodecanoyl, n-C12:0) [periplasm] => 1,2-Diacyl-sn-glycerol (didodecanoyl, n-C12:0) [cytosol]

2. 1,2 diacylglycerol transport via flipping (periplasm to cytoplasm, n-C14:0)
   1,2-Diacyl-sn-glycerol (ditetradecanoyl, n-C14:0) [periplasm] => 1,2-Diacyl-sn-glycerol (ditetradecanoyl, n-C14:0) [cytosol]

3. 1,2 diacylglycerol transport via flipping (periplasm to cytoplasm, n-C16:0)
   1,2-Diacyl-sn-glycerol (dihexadecanoyl, n-C16:0) [periplasm] => 1,2-Diacyl-sn-glycerol (dihexadecanoyl, n-C16:0) [cytosol]

4. 1,2 diacylglycerol transport via flipping (periplasm to cytoplasm, n-C16:1)
   1,2-Diacyl-sn-glycerol (dihexadec-9-enoyl, n-C16:1) [periplasm] => 1,2-Diacyl-sn-glycerol (dihexadec-9-enoyl, n-C16:1) [cytosol]

5. 1,2 diacylglycerol transport via flipping (periplasm to cytoplasm, n-C18:0)
   1,2-Diacyl-sn-glycerol (dioctadecanoyl, n-C18:0) [periplasm] => 1,2-Diacyl-sn-glycerol (dioctadecanoyl, n-C18:0) [cytosol]

6. 1,2 diacylglycerol transport via flipping (periplasm to cytoplasm, n-C18:1)
   1,2-Diacyl-sn-glycerol (dioctadec-11-enoyl, n-C18:1) [periplasm] => 1,2-Diacyl-sn-glycerol (dioctadec-11-enoyl, n-C18:1) [cytosol]

7. 2-Acyl-sn-glycero-3-phosphatidate (n-C14:1) transporter via facilitated diffusion (periplasm)
   2-tetradec-7-enoyl-sn-glycerol 3-phosphate [periplasm] => 2-tetradec-7-enoyl-sn-glycerol 3-phosphate [cytosol]

8. 2-Acyl-sn-glycero-3-phosphoethanolamine (n-C12:0) transporter via facilitated diffusion (periplasm)
   2-Acyl-sn-glycero-3-phosphoethanolamine (n-C12:0) [periplasm] => 2-Acyl-sn-glycero-3-phosphoethanolamine (n-C12:0) [cytosol]

9. 2-Acyl-sn-glycero-3-phosphoethanolamine (n-C14:0) transporter via facilitated diffusion (periplasm)
   2-Acyl-sn-glycero-3-phosphoethanolamine (n-C14:0) [periplasm] => 2-Acyl-sn-glycero-3-phosphoethanolamine (n-C14:0) [cytosol]

10. 2-Acyl-sn-glycero-3-phosphoethanolamine (n-C14:1) transporter via facilitated diffusion (periplasm)
   2-Acyl-sn-glycero-3-phosphoethanolamine (n-C14:1) [periplasm] => 2-Acyl-sn-glycero-3-phosphoethanolamine (n-C14:1) [cytosol]

11. 2-Acyl-sn-glycero-3-phosphoethanolamine (n-C16:0) transporter via facilitated diffusion (periplasm)
   2-Acyl-sn-glycero-3-phosphoethanolamine (n-C16:0) [periplasm] => 2-Acyl-sn-glycero-3-phosphoethanolamine (n-C16:0) [cytosol]

12. 2-Acyl-sn-glycero-3-phosphoethanolamine (n-C16:1) transporter via facilitated diffusion (periplasm)
   2-Acyl-sn-glycero-3-phosphoethanolamine (n-C16:1) [periplasm] => 2-Acyl-sn-glycero-3-phosphoethanolamine (n-C16:1) [cytosol]

13. 2-Acyl-sn-glycero-3-phosphoethanolamine (n-C18:0) transporter via facilitated diffusion (periplasm)
   2-Acyl-sn-glycero-3-phosphoethanolamine (n-C18:0) [periplasm] => 2-Acyl-sn-glycero-3-phosphoethanolamine (n-C18:0) [cytosol]

14. 2-Acyl-sn-glycero-3-phosphoethanolamine (n-C18:1) transporter via facilitated diffusion (periplasm)
   2-Acyl-sn-glycero-3-phosphoethanolamine (n-C18:1) [periplasm] => 2-Acyl-sn-glycero-3-phosphoethanolamine (n-C18:1) [cytosol]

15. 2-Acyl-sn-glycero-3-phosphoglycerol (n-C12:0) transporter via facilitated diffusion (periplasm)
   2-Acyl-sn-glycero-3-phosphoglycerol (n-C12:0) [periplasm] => 2-Acyl-sn-glycero-3-phosphoglycerol (n-C12:0) [cytosol]

16. 2-Acyl-sn-glycero-3-phosphoglycerol (n-C14:0) transporter via facilitated diffusion (periplasm)
   2-Acyl-sn-glycero-3-phosphoglycerol (n-C14:0) [periplasm] => 2-Acyl-sn-glycero-3-phosphoglycerol (n-C14:0) [cytosol]

17. 2-Acyl-sn-glycero-3-phosphoglycerol (n-C14:1) transporter via facilitated diffusion (periplasm)
   2-Acyl-sn-glycero-3-phosphoglycerol (n-C14:1) [periplasm] => 2-Acyl-sn-glycero-3-phosphoglycerol (n-C14:1) [cytosol]

18. 2-Acyl-sn-glycero-3-phosphoglycerol (n-C16:0) transporter via facilitated diffusion (periplasm)
   2-Acyl-sn-glycero-3-phosphoglycerol (n-C16:0) [periplasm] => 2-Acyl-sn-glycero-3-phosphoglycerol (n-C16:0) [cytosol]

19. 2-Acyl-sn-glycero-3-phosphoglycerol (n-C16:1) transporter via facilitated diffusion (periplasm)
   2-Acyl-sn-glycero-3-phosphoglycerol (n-C16:1) [periplasm] => 2-Acyl-sn-glycero-3-phosphoglycerol (n-C16:1) [cytosol]

20. 2-Acyl-sn-glycero-3-phosphoglycerol (n-C18:0) transporter via facilitated diffusion (periplasm)
   2-Acyl-sn-glycero-3-phosphoglycerol (n-C18:0) [periplasm] => 2-Acyl-sn-glycero-3-phosphoglycerol (n-C18:0) [cytosol]

21. 2-Acyl-sn-glycero-3-phosphoglycerol (n-C18:1) transporter via facilitated diffusion (periplasm)
   2-Acyl-sn-glycero-3-phosphoglycerol (n-C18:1) [periplasm] => 2-Acyl-sn-glycero-3-phosphoglycerol (n-C18:1) [cytosol]

22. 4 hydroxyphenylacetate transport in via proton symport periplasm
   H+ [periplasm] + 4-Hydroxyphenylacetate [periplasm] => H+ [cytosol] + 4-Hydroxyphenylacetate [cytosol]
   Genes: WP_028975251.1

23. 4-hydroxy-L-threonine transport
   H+ [periplasm] + 4-Hydroxy-L-threonine [periplasm] <=> 4-Hydroxy-L-threonine [cytosol] + H+ [cytosol]

24. Adenine transport via proton symport (reversible) (periplasm)
   Adenine [periplasm] + H+ [periplasm] <=> Adenine [cytosol] + H+ [cytosol]
   Genes: WP_028974199.1

25. D-alanyl-D-alanine (DalaDala) transport via ABC system (periplasm)
   ATP [cytosol] + H2O [cytosol] + D-Alanyl-D-alanine [periplasm] => ADP [cytosol] + D-Alanyl-D-alanine [cytosol] + H+ [cytosol] + Phosphate [cytosol]
   Genes: WP_028972825.1 and WP_028972827.1 and WP_037570967.1 and WP_037573041.1 and WP_053227995.1

26. Arbutin transport via PEP:Pyr PTS (periplasm)
   Phosphoenolpyruvate [cytosol] + Arbutin [periplasm] => Arbutin 6-phosphate [cytosol] + Pyruvate [cytosol]
   Genes: WP_028973235.1 and WP_028973690.1 and WP_028974503.1

27. L-aspartate transport via ABC system (periplasm), EC 3.6.3.21
   ATP [cytosol] + H2O [cytosol] + L-Aspartate [periplasm] => ADP [cytosol] + L-Aspartate [cytosol] + H+ [cytosol] + Phosphate [cytosol]
   Genes: WP_028973473.1 and WP_028973475.1 and WP_028973476.1 and WP_053228117.1

28. Butanol transport via proton symport (periplasm)
   H+ [periplasm] + Butanol [periplasm] <=> H+ [cytosol] + Butanol [cytosol]

29. L-Cysteinylglycine (Cys-Gly) transport via ABC system (periplasm)
   ATP [cytosol] + H2O [cytosol] + Cys-Gly [periplasm] => ADP [cytosol] + Cys-Gly [cytosol] + H+ [cytosol] + Phosphate [cytosol]
   Genes: WP_028972825.1 and WP_028972827.1 and WP_037570967.1 and WP_037573041.1 and WP_053227995.1

30. Chitobiose transport via PEP:Pyr PTS (periplasm)
   Phosphoenolpyruvate [cytosol] + N,N'-diacetylchitobiose [periplasm] => Diacetylchitobiose-6-phosphate [cytosol] + Pyruvate [cytosol]
   Genes: WP_028974503.1

31. CO2 transporter via diffusion (periplasm)
   CO2 [periplasm] <=> CO2 [cytosol]
   Genes: none (spontaneous)

32. Chromate transport via ABC system (periplasm)
   ATP [cytosol] + H2O [cytosol] + Chromate [periplasm] => ADP [cytosol] + H+ [cytosol] + Phosphate [cytosol] + Chromate [cytosol]
   Genes: WP_028973217.1 and WP_028973218.1 and WP_028973219.1 and WP_037571330.1

33. L-cysteine export via facilitated transport
   L-Cysteine [cytosol] => L-Cysteine [periplasm]
   Genes: WP_028973093.1

34. D-alanine transport in via proton symport (periplasm)
   D-Alanine [periplasm] + H+ [periplasm] => D-Alanine [cytosol] + H+ [cytosol]

35. D-arabinose transport via proton antiport (periplasm)
   H+ [periplasm] + D Arabinose [cytosol] => H+ [cytosol] + D Arabinose [periplasm]
   Genes: WP_053228319.1

36. Ethanol reversible transport via diffusion (periplasm)
   Ethanol [periplasm] <=> Ethanol [cytosol]
   Genes: none (spontaneous)

37. Enterochelin transport2 via ABC system periplasm
   ATP [cytosol] + Enterochelin [cytosol] + H2O [cytosol] => ADP [cytosol] + H+ [cytosol] + Phosphate [cytosol] + Enterochelin [periplasm]
   Genes: WP_083963774.1

38. Sn-glycerol-3-phosphoethanolamine transport via ABC system (periplasm)
   ATP [cytosol] + H2O [cytosol] + Sn-Glycero-3-phosphoethanolamine [periplasm] => ADP [cytosol] + Sn-Glycero-3-phosphoethanolamine [cytosol] + H+ [cytosol] + Phosphate [cytosol]
   Genes: (WP_028972773.1 and WP_028973840.1 and WP_028973866.1 and WP_037571655.1) or (WP_028972773.1 and WP_028973840.1 and WP_037571655.1 and WP_083963850.1) or (WP_028973840.1 and WP_028973866.1 and WP_028975017.1 and WP_037571655.1)

39. Sn-glycerol-3-phosphoglycerol transport via ABC system (periplasm)
   ATP [cytosol] + H2O [cytosol] + Glycerophosphoglycerol [periplasm] => ADP [cytosol] + Glycerophosphoglycerol [cytosol] + H+ [cytosol] + Phosphate [cytosol]
   Genes: (WP_028972773.1 and WP_028973840.1 and WP_028973866.1 and WP_037571655.1) or (WP_028972773.1 and WP_028973840.1 and WP_037571655.1 and WP_083963850.1) or (WP_028973840.1 and WP_028973866.1 and WP_028975017.1 and WP_037571655.1)

40. D-galactose transport via ABC system (periplasm), EC 3.6.3.17
   ATP [cytosol] + H2O [cytosol] + D-Galactose [periplasm] => ADP [cytosol] + D-Galactose [cytosol] + H+ [cytosol] + Phosphate [cytosol]
   Genes: (WP_028973104.1 and WP_028973105.1 and WP_083963621.1) or (WP_028975272.1 and WP_028975273.1 and WP_083963580.1) or (WP_028975270.1 and WP_028975271.1 and WP_028975272.1 and WP_028975273.1)

41. D-galacturonate transport via proton symport, reversible (periplasm)
   D-Galacturonate [periplasm] + H+ [periplasm] <=> D-Galacturonate [cytosol] + H+ [cytosol]

42. D-glucose transport via ABC system (periplasm), EC 3.6.3.17
   ATP [cytosol] + H2O [cytosol] + D-Glucose [periplasm] => ADP [cytosol] + D-Glucose [cytosol] + H+ [cytosol] + Phosphate [cytosol]
   Genes: (WP_028973104.1 and WP_028973105.1 and WP_083963621.1) or (WP_028972773.1 and WP_028974239.1 and WP_083963556.1 and WP_083963619.1)

43. L-glutamate transport via ABC system (periplasm), EC 3.6.3.21
   ATP [cytosol] + H2O [cytosol] + L-Glutamate [periplasm] => ADP [cytosol] + L-Glutamate [cytosol] + H+ [cytosol] + Phosphate [cytosol]
   Genes: WP_028973473.1 and WP_028973475.1 and WP_028973476.1 and WP_053228117.1

44. Sn-Glycerol 2-phosphate transport via ABC system (periplasm)
   ATP [cytosol] + H2O [cytosol] + Glycerol 2-phosphate [periplasm] => ADP [cytosol] + Glycerol 2-phosphate [cytosol] + H+ [cytosol] + Phosphate [cytosol]
   Genes: (WP_028972773.1 and WP_028973840.1 and WP_028973866.1 and WP_037571655.1) or (WP_028972773.1 and WP_028973840.1 and WP_037571655.1 and WP_083963850.1) or (WP_028973840.1 and WP_028973866.1 and WP_028975017.1 and WP_037571655.1)

45. Sn-Glycerol 3-phosphate transport via ABC system (periplasm), EC 3.6.3.20
   ATP [cytosol] + H2O [cytosol] + Glycerol 3-phosphate [periplasm] => ADP [cytosol] + Glycerol 3-phosphate [cytosol] + H+ [cytosol] + Phosphate [cytosol]
   Genes: (WP_028972773.1 and WP_028973840.1 and WP_028973866.1 and WP_037571655.1) or (WP_028972773.1 and WP_028973840.1 and WP_037571655.1 and WP_083963850.1) or (WP_028973840.1 and WP_028973866.1 and WP_028975017.1 and WP_037571655.1)

46. Glycerol transport via channel (periplasm)
   Glycerol [cytosol] <=> Glycerol [periplasm]
   Genes: none (spontaneous)

47. Glutathione export via ABC system (cytoplasm to periplasm)
   ATP [cytosol] + Reduced glutathione [cytosol] + H2O [cytosol] => ADP [cytosol] + H+ [cytosol] + Phosphate [cytosol] + Reduced glutathione [periplasm]
   Genes: WP_083963840.1

48. Guanine transport in via proton symport (periplasm)
   Guanine [periplasm] + H+ [periplasm] => Guanine [cytosol] + H+ [cytosol]
   Genes: WP_028974199.1

49. H2O transport via diffusion (periplasm)
   H2O [periplasm] <=> H2O [cytosol]
   Genes: none (spontaneous)

50. Hydrogen transport diffusion (periplasm)
   H2 [periplasm] <=> H2 [cytosol]
   Genes: none (spontaneous)

51. Hexanoate transport via proton symport, reversible (periplasm)
   H+ [periplasm] + Hexanoate (n-C6:0) [periplasm] <=> H+ [cytosol] + Hexanoate (n-C6:0) [cytosol]

52. L-histidine transport via ABC system (periplasm), EC 3.6.3.21
   ATP [cytosol] + H2O [cytosol] + L-Histidine [periplasm] => ADP [cytosol] + H+ [cytosol] + L-Histidine [cytosol] + Phosphate [cytosol]
   Genes: (WP_028975261.1 and WP_037570746.1) or (WP_028973473.1 and WP_028973475.1 and WP_028973476.1 and WP_053228117.1)

53. L-isoleucine transport via ABC system (periplasm)
   ATP [cytosol] + H2O [cytosol] + L-Isoleucine [periplasm] => ADP [cytosol] + H+ [cytosol] + L-Isoleucine [cytosol] + Phosphate [cytosol]
   Genes: WP_028973473.1 and WP_028973475.1 and WP_028973476.1 and WP_053228117.1

54. L-leucine transport via ABC system (periplasm)
   ATP [cytosol] + H2O [cytosol] + L-Leucine [periplasm] => ADP [cytosol] + H+ [cytosol] + L-Leucine [cytosol] + Phosphate [cytosol]
   Genes: WP_028973473.1 and WP_028973475.1 and WP_028973476.1 and WP_053228117.1

55. Methanol reversible transport via diffusion (periplasm)
   Methanol [periplasm] <=> Methanol [cytosol]
   Genes: none (spontaneous)

56. L-methionine transport via ABC system (periplasm)
   ATP [cytosol] + H2O [cytosol] + L-Methionine [periplasm] => ADP [cytosol] + H+ [cytosol] + L-Methionine [cytosol] + Phosphate [cytosol]
   Genes: (WP_028973943.1 and WP_083963723.1) or (WP_028973943.1 and WP_053228214.1 and WP_083963723.1) or (WP_028973473.1 and WP_028973475.1 and WP_028973476.1 and WP_053228117.1)

57. Nitrogen exchange, diffusion (periplasm)
   Nitrogen [periplasm] <=> Nitrogen [cytosol]

58. Nitrate transport in via proton symport (periplasm)
   H+ [periplasm] + Nitrate [periplasm] => H+ [cytosol] + Nitrate [cytosol]

59. Oxalate:Formate antiporter (periplasm)
   Formate [cytosol] + Oxalate [periplasm] <=> Oxalate [cytosol] + Formate [periplasm]
   Genes: WP_028973309.1

60. Phosphatidate transport via ABC system (n-C12:0, periplasm)
   ATP [cytosol] + H2O [cytosol] + 1,2-didodecanoyl-sn-glycerol 3-phosphate [cytosol] => ADP [cytosol] + H+ [cytosol] + Phosphate [cytosol] + 1,2-didodecanoyl-sn-glycerol 3-phosphate [periplasm]
   Genes: WP_053228290.1 or WP_083963840.1

61. Phosphatidate transport via ABC system (n-C14:0, periplasm)
   ATP [cytosol] + H2O [cytosol] + 1,2-ditetradecanoyl-sn-glycerol 3-phosphate [cytosol] => ADP [cytosol] + H+ [cytosol] + Phosphate [cytosol] + 1,2-ditetradecanoyl-sn-glycerol 3-phosphate [periplasm]
   Genes: WP_053228290.1 or WP_083963840.1

62. Phosphatidate transport via ABC system (n-C14:1, periplasm)
   ATP [cytosol] + H2O [cytosol] + 1,2-ditetradec-7-enoyl-sn-glycerol 3-phosphate [cytosol] => ADP [cytosol] + H+ [cytosol] + Phosphate [cytosol] + 1,2-ditetradec-7-enoyl-sn-glycerol 3-phosphate [periplasm]
   Genes: WP_053228290.1 or WP_083963840.1

63. Phosphatidate transport via ABC system (n-C16:0, periplasm)
   ATP [cytosol] + H2O [cytosol] + 1,2-dihexadecanoyl-sn-glycerol 3-phosphate [cytosol] => ADP [cytosol] + H+ [cytosol] + Phosphate [cytosol] + 1,2-dihexadecanoyl-sn-glycerol 3-phosphate [periplasm]
   Genes: WP_053228290.1 or WP_083963840.1

64. Phosphatidate transport via ABC system (n-C16:1, periplasm)
   ATP [cytosol] + H2O [cytosol] + 1,2-dihexadec-9-enoyl-sn-glycerol 3-phosphate [cytosol] => ADP [cytosol] + H+ [cytosol] + Phosphate [cytosol] + 1,2-dihexadec-9-enoyl-sn-glycerol 3-phosphate [periplasm]
   Genes: WP_053228290.1 or WP_083963840.1

65. Phosphatidate transport via ABC system (n-C18:0, periplasm)
   ATP [cytosol] + H2O [cytosol] + 1,2-dioctadecanoyl-sn-glycerol 3-phosphate [cytosol] => ADP [cytosol] + H+ [cytosol] + Phosphate [cytosol] + 1,2-dioctadecanoyl-sn-glycerol 3-phosphate [periplasm]
   Genes: WP_053228290.1 or WP_083963840.1

66. Phosphatidate transport via ABC system (n-C18:1, periplasm)
   ATP [cytosol] + H2O [cytosol] + 1,2-dioctadec-11-enoyl-sn-glycerol 3-phosphate [cytosol] => ADP [cytosol] + H+ [cytosol] + Phosphate [cytosol] + 1,2-dioctadec-11-enoyl-sn-glycerol 3-phosphate [periplasm]
   Genes: WP_053228290.1 or WP_083963840.1

67. Phenylacetic acid transport via sodium symport MSF
   Sodium [periplasm] + Phenylacetic acid [periplasm] <=> Sodium [cytosol] + Phenylacetic acid [cytosol]

68. Phosphatidylethanolamine transport via ABC system (n-C12:0, periplasm)
   ATP [cytosol] + H2O [cytosol] + Phosphatidylethanolamine (didodecanoyl, n-C12:0) [cytosol] => ADP [cytosol] + H+ [cytosol] + Phosphate [cytosol] + Phosphatidylethanolamine (didodecanoyl, n-C12:0) [periplasm]
   Genes: WP_053228290.1 or WP_083963840.1

69. Phosphatidylethanolamine transport via ABC system (n-C14:0, periplasm)
   ATP [cytosol] + H2O [cytosol] + Phosphatidylethanolamine (ditetradecanoyl, n-C14:0) [cytosol] => ADP [cytosol] + H+ [cytosol] + Phosphate [cytosol] + Phosphatidylethanolamine (ditetradecanoyl, n-C14:0) [periplasm]
   Genes: WP_053228290.1 or WP_083963840.1

70. Phosphatidylethanolamine transport via ABC system (n-C14:1, periplasm)
   ATP [cytosol] + H2O [cytosol] + Phosphatidylethanolamine (ditetradec-7-enoyl, n-C14:1) [cytosol] => ADP [cytosol] + H+ [cytosol] + Phosphate [cytosol] + Phosphatidylethanolamine (ditetradec-7-enoyl, n-C14:1) [periplasm]
   Genes: WP_053228290.1 or WP_083963840.1

71. Phosphatidylethanolamine transport via ABC system (n-C16:0, periplasm)
   ATP [cytosol] + H2O [cytosol] + Phosphatidylethanolamine (dihexadecanoyl, n-C16:0) [cytosol] => ADP [cytosol] + H+ [cytosol] + Phosphate [cytosol] + Phosphatidylethanolamine (dihexadecanoyl, n-C16:0) [periplasm]
   Genes: WP_053228290.1 or WP_083963840.1

72. Phosphatidylethanolamine transport via ABC system (n-C16:1, periplasm)
   ATP [cytosol] + H2O [cytosol] + Phosphatidylethanolamine (dihexadec-9enoyl, n-C16:1) [cytosol] => ADP [cytosol] + H+ [cytosol] + Phosphate [cytosol] + Phosphatidylethanolamine (dihexadec-9enoyl, n-C16:1) [periplasm]
   Genes: WP_053228290.1 or WP_083963840.1

73. Phosphatidylethanolamine transport via ABC system (n-C18:0, periplasm)
   ATP [cytosol] + H2O [cytosol] + Phosphatidylethanolamine (dioctadecanoyl, n-C18:0) [cytosol] => ADP [cytosol] + H+ [cytosol] + Phosphate [cytosol] + Phosphatidylethanolamine (dioctadecanoyl, n-C18:0) [periplasm]
   Genes: WP_053228290.1 or WP_083963840.1

74. Phosphatidylethanolamine transport via ABC system (n-C18:1, periplasm)
   ATP [cytosol] + H2O [cytosol] + Phosphatidylethanolamine (dioctadec-11-enoyl, n-C18:1) [cytosol] => ADP [cytosol] + H+ [cytosol] + Phosphate [cytosol] + Phosphatidylethanolamine (dioctadec-11-enoyl, n-C18:1) [periplasm]
   Genes: WP_053228290.1 or WP_083963840.1

75. Phosphatidylglycerol transport via ABC system (n-C12:0, periplasm)
   ATP [cytosol] + H2O [cytosol] + Phosphatidylglycerol (didodecanoyl, n-C12:0) [cytosol] => ADP [cytosol] + H+ [cytosol] + Phosphate [cytosol] + Phosphatidylglycerol (didodecanoyl, n-C12:0) [periplasm]
   Genes: WP_053228290.1 or WP_083963840.1

76. Phosphatidylglycerol transport via ABC system (n-C14:0, periplasm)
   ATP [cytosol] + H2O [cytosol] + Phosphatidylglycerol (ditetradecanoyl, n-C14:0) [cytosol] => ADP [cytosol] + H+ [cytosol] + Phosphate [cytosol] + Phosphatidylglycerol (ditetradecanoyl, n-C14:0) [periplasm]
   Genes: WP_053228290.1 or WP_083963840.1

77. Phosphatidylglycerol transport via ABC system (n-C14:1, periplasm)
   ATP [cytosol] + H2O [cytosol] + Phosphatidylglycerol (ditetradec-7-enoyl, n-C14:1) [cytosol] => ADP [cytosol] + H+ [cytosol] + Phosphate [cytosol] + Phosphatidylglycerol (ditetradec-7-enoyl, n-C14:1) [periplasm]
   Genes: WP_053228290.1 or WP_083963840.1

78. Phosphatidylglycerol transport via ABC system (n-C16:0, periplasm)
   ATP [cytosol] + H2O [cytosol] + Phosphatidylglycerol (dihexadecanoyl, n-C16:0) [cytosol] => ADP [cytosol] + H+ [cytosol] + Phosphate [cytosol] + Phosphatidylglycerol (dihexadecanoyl, n-C16:0) [periplasm]
   Genes: WP_053228290.1 or WP_083963840.1

79. Phosphatidylglycerol transport via ABC system (n-C16:1, periplasm)
   ATP [cytosol] + H2O [cytosol] + Phosphatidylglycerol (dihexadec-9-enoyl, n-C16:1) [cytosol] => ADP [cytosol] + H+ [cytosol] + Phosphate [cytosol] + Phosphatidylglycerol (dihexadec-9-enoyl, n-C16:1) [periplasm]
   Genes: WP_053228290.1 or WP_083963840.1

80. Phosphatidylglycerol transport via ABC system (n-C18:0, periplasm)
   ATP [cytosol] + H2O [cytosol] + Phosphatidylglycerol (dioctadecanoyl, n-C18:0) [cytosol] => ADP [cytosol] + H+ [cytosol] + Phosphate [cytosol] + Phosphatidylglycerol (dioctadecanoyl, n-C18:0) [periplasm]
   Genes: WP_053228290.1 or WP_083963840.1

81. Phosphatidylglycerol transport via ABC system (n-C18:1, periplasm)
   ATP [cytosol] + H2O [cytosol] + Phosphatidylglycerol (dioctadec-11-enoyl, n-C18:1) [cytosol] => ADP [cytosol] + H+ [cytosol] + Phosphate [cytosol] + Phosphatidylglycerol (dioctadec-11-enoyl, n-C18:1) [periplasm]
   Genes: WP_053228290.1 or WP_083963840.1

82. Phosphatidylglycerophosphate transport via ABC system (n-C12:0, periplasm)
   ATP [cytosol] + H2O [cytosol] + Phosphatidylglycerophosphate (didodecanoyl, n-C12:0) [cytosol] => ADP [cytosol] + H+ [cytosol] + Phosphate [cytosol] + Phosphatidylglycerophosphate (didodecanoyl, n-C12:0) [periplasm]
   Genes: WP_053228290.1 or WP_083963840.1

83. Phosphatidylglycerophosphate transport via ABC system (n-C14:0, periplasm)
   ATP [cytosol] + H2O [cytosol] + Phosphatidylglycerophosphate (ditetradecanoyl, n-C14:0) [cytosol] => ADP [cytosol] + H+ [cytosol] + Phosphate [cytosol] + Phosphatidylglycerophosphate (ditetradecanoyl, n-C14:0) [periplasm]
   Genes: WP_053228290.1 or WP_083963840.1

84. Phosphatidylglycerophosphate transport via ABC system (n-C16:0, periplasm)
   ATP [cytosol] + H2O [cytosol] + Phosphatidylglycerophosphate (dihexadecanoyl, n-C16:0) [cytosol] => ADP [cytosol] + H+ [cytosol] + Phosphate [cytosol] + Phosphatidylglycerophosphate (dihexadecanoyl, n-C16:0) [periplasm]
   Genes: WP_053228290.1 or WP_083963840.1

85. Phosphatidylglycerophosphate transport via ABC system (n-C16:1, periplasm)
   ATP [cytosol] + H2O [cytosol] + Phosphatidylglycerophosphate (dihexadec-9-enoyl, n-C16:1) [cytosol] => ADP [cytosol] + H+ [cytosol] + Phosphate [cytosol] + Phosphatidylglycerophosphate (dihexadec-9-enoyl, n-C16:1) [periplasm]
   Genes: WP_053228290.1 or WP_083963840.1

86. Phosphatidylglycerophosphate transport via ABC system (n-C18:0, periplasm)
   ATP [cytosol] + H2O [cytosol] + Phosphatidylglycerophosphate (dioctadecanoyl, n-C18:0) [cytosol] => ADP [cytosol] + H+ [cytosol] + Phosphate [cytosol] + Phosphatidylglycerophosphate (dioctadecanoyl, n-C18:0) [periplasm]
   Genes: WP_053228290.1 or WP_083963840.1

87. Phosphatidylglycerophosphate transport via ABC system (n-C18:1, periplasm)
   ATP [cytosol] + H2O [cytosol] + Phosphatidylglycerophosphate (dioctadec-11-enoyl, n-C18:1) [cytosol] => ADP [cytosol] + H+ [cytosol] + Phosphate [cytosol] + Phosphatidylglycerophosphate (dioctadec-11-enoyl, n-C18:1) [periplasm]
   Genes: WP_053228290.1 or WP_083963840.1

88. Phosphate transport in via three Na+ symporter (periplasm)
   3 Sodium [periplasm] + Phosphate [periplasm] => 3 Sodium [cytosol] + Phosphate [cytosol]
   Genes: WP_028972964.1

89. Na+/Propionate symporter (periplasm)
   Sodium [periplasm] + Propionate (n-C3:0) [periplasm] => Sodium [cytosol] + Propionate (n-C3:0) [cytosol]
   Genes: WP_028974310.1

90. L-proline transport via ABC system (periplasm)
   ATP [cytosol] + H2O [cytosol] + L-Proline [periplasm] => ADP [cytosol] + H+ [cytosol] + Phosphate [cytosol] + L-Proline [cytosol]
   Genes: WP_028973473.1 and WP_028973475.1 and WP_028973476.1 and WP_053228117.1

91. L-Prolinylglycine (Pro-Gly) transport via ABC system (periplasm)
   ATP [cytosol] + H2O [cytosol] + L-Prolinylglycine [periplasm] => ADP [cytosol] + H+ [cytosol] + Phosphate [cytosol] + L-Prolinylglycine [cytosol]
   Genes: WP_028972825.1 and WP_028972827.1 and WP_037570967.1 and WP_037573041.1 and WP_053227995.1

92. Na+/Proline-L symporter (periplasm)
   Sodium [periplasm] + L-Proline [periplasm] => Sodium [cytosol] + L-Proline [cytosol]
   Genes: WP_028974310.1

93. Putrescine transport via ABC system (periplasm), EC 3.6.3.31
   ATP [cytosol] + H2O [cytosol] + Putrescine [periplasm] => ADP [cytosol] + H+ [cytosol] + Phosphate [cytosol] + Putrescine [cytosol]
   Genes: WP_028975017.1

94. D-ribose transport via ABC system (periplasm), EC 3.6.3.17
   ATP [cytosol] + H2O [cytosol] + D-Ribose [periplasm] => ADP [cytosol] + H+ [cytosol] + Phosphate [cytosol] + D-Ribose [cytosol]
   Genes: (WP_028975271.1 and WP_028975272.1 and WP_028975273.1) or (WP_028975272.1 and WP_028975273.1 and WP_083963580.1) or (WP_028975270.1 and WP_028975271.1 and WP_028975272.1 and WP_028975273.1)

95. Salmochelin S4 transport via ABC system periplasm
   ATP [cytosol] + H2O [cytosol] + Salmochelin-S4 [cytosol] => ADP [cytosol] + H+ [cytosol] + Phosphate [cytosol] + Salmochelin-S4 [periplasm]
   Genes: WP_083963774.1

96. Salicin transport via PEPPyr  periplasm
   Phosphoenolpyruvate [cytosol] + Salicin [periplasm] => Pyruvate [cytosol] + Salicin 6-phosphate [cytosol]

97. Sulfite transport via ABC system (periplasm)
   ATP [cytosol] + H2O [cytosol] + Sulfite [periplasm] => ADP [cytosol] + H+ [cytosol] + Phosphate [cytosol] + Sulfite [cytosol]
   Genes: WP_028973217.1 and WP_028973218.1 and WP_028973219.1 and WP_037571330.1

98. L-valine transport via ABC system (periplasm)
   ATP [cytosol] + H2O [cytosol] + L-Valine [periplasm] => ADP [cytosol] + H+ [cytosol] + Phosphate [cytosol] + L-Valine [cytosol]
   Genes: WP_028973473.1 and WP_028973475.1 and WP_028973476.1 and WP_053228117.1

99. Xanthine transport in via proton symport (periplasm)
   H+ [periplasm] + Xanthine [periplasm] => H+ [cytosol] + Xanthine [cytosol]
   Genes: WP_028974199.1

100. Xanthine reversible transport (periplasm)
   Xanthine [periplasm] <=> Xanthine [cytosol]

101. L-xylulose transport in via proton symport (periplasm)
   H+ [periplasm] + L-Xylulose [periplasm] => H+ [cytosol] + L-Xylulose [cytosol]

102. L-arginine transport via ABC system (periplasm), EC 3.6.3.21
   ATP [cytosol] + H2O [cytosol] + L-Arginine [periplasm] => ADP [cytosol] + L-Arginine [cytosol] + H+ [cytosol] + Phosphate [cytosol]
   Genes: (WP_028975261.1 and WP_037570746.1) or (WP_028973473.1 and WP_028973475.1 and WP_028973476.1 and WP_053228117.1)

103. Arginine/agmatine antiport (periplasm)
   Agmatine [cytosol] + L-Arginine [periplasm] <=> L-Arginine [cytosol] + Agmatine [periplasm]

104. L-arginine transport out via proton antiport (cytoplasm to periplasm)
   L-Arginine [cytosol] + H+ [periplasm] => H+ [cytosol] + L-Arginine [periplasm]
   Genes: WP_037573036.1

105. Indole transport via proton symport, irreversible (periplasm)
   H+ [cytosol] + Indole [cytosol] => H+ [periplasm] + Indole [periplasm]
   Genes: WP_028975360.1 or (WP_028975360.1 and WP_037572073.1) or (WP_028974179.1 and WP_028975360.1 and WP_037572073.1)

106. Indole transport via proton symport, reversible (periplasm)
   H+ [periplasm] + Indole [periplasm] <=> H+ [cytosol] + Indole [cytosol]

107. L-lysine transport via ABC system (periplasm), EC 3.6.3.21
   ATP [cytosol] + H2O [cytosol] + L-Lysine [periplasm] => ADP [cytosol] + H+ [cytosol] + L-Lysine [cytosol] + Phosphate [cytosol]
   Genes: WP_028975261.1 and WP_037570746.1

108. L-lysine transport out via proton antiport (cytoplasm to periplasm)
   L-Lysine [cytosol] + H+ [periplasm] => H+ [cytosol] + L-Lysine [periplasm]
   Genes: WP_037573036.1 or WP_083963758.1